# Chromatin organisation > post-translational histone modification > histone deacetylation > HD1 histone deacetylase family > class-I histone deacetylase activities > SNL-HDA19 histone deacetylase complex > key scaffold component SNL

Organism: Spirodela polyrhiza
Source: MapMan bin assignment (PLAZA 5.0)

Genes assigned to this bin (2):
- Spipo19G0020100
- Spipo8G0058400

Identifier: 12.3.2.1.1.2.2
Parent bin: Chromatin organisation > post-translational histone modification > histone deacetylation > HD1 histone deacetylase family > class-I histone deacetylase activities > SNL-HDA19 histone deacetylase complex
